Pathway: chaperone mediated autophagy pathway
Species: Sus scrofa
Database: Rat Genome Database Pathway Ontology annotations
Description: Chaperone-mediated autophagy is a specific and selective pathway whereby chaperone complexes recognize substrates bearing a recognition sequence forming a chaperone/substrate complex recognized by translocators.
Identifier: PW:0002401
Parent terms: is a cellular autophagy pathway
Evidence codes: ISO sequence orthology

Genes annotated directly (12):
- CTSL (cathepsin L): ISO PMID:24323530
- LAMP2 (lysosomal associated membrane protein 2): ISO PMID:24281265
- ST13 (ST13 Hsp70 interacting protein): ISO PMID:25724482
- HSP90AA1 (heat shock protein 90 alpha family class A member 1): ISO PMID:25724482
- GFAP (glial fibrillary acidic protein): ISO PMID:24281265
- EEF1A1 (eukaryotic translation elongation factor 1 alpha 1): ISO PMID:24281265
- BAG1 (BAG cochaperone 1): ISO PMID:25724482
- CTSD (cathepsin D): ISO PMID:24323530
- STIP1 (stress induced phosphoprotein 1): ISO PMID:25724482
- HSPA8 (heat shock protein family A (Hsp70) member 8): ISO PMID:24281265
- CTSB (cathepsin B): ISO PMID:24323530
- DNAJB1 (DnaJ heat shock protein family (Hsp40) member B1): ISO PMID:25724482
